A KEGG organism pathway
Organism: Paracoccus zhejiangensis (Prokaryotes > Bacteria > Alphaproteobacteria > Paracoccus)
Genes are placed on KEGG's reference pathway by orthology. The organism may not use every step.

## Reaction sequence 1
(1) Acetyl-CoA => Acetoacetyl-CoA. 2 Acetyl-CoA <=> CoA + Acetoacetyl-CoA (R00238, EC 2.3.1.9). Catalysed by acetyl-CoA C-acetyltransferase: CX676_09720, CX676_11595, CX676_12085, CX676_14485, CX676_21605.
(2) Acetoacetyl-CoA => (R)-3-Hydroxybutanoyl-CoA. (R)-3-Hydroxybutanoyl-CoA + NADP+ <=> Acetoacetyl-CoA + NADPH + H+ (R01977, EC 1.1.1.36). Catalysed by acetoacetyl-CoA reductase: CX676_11600, CX676_21610.
(3) (R)-3-Hydroxybutanoyl-CoA => Crotonoyl-CoA. (R)-3-Hydroxybutanoyl-CoA <=> Crotonoyl-CoA + H2O (R03027, EC 4.2.1.55). Catalysed by 3-hydroxybutyryl-CoA dehydratase: CX676_02975.
(4) Crotonoyl-CoA => (2S)-Ethylmalonyl-CoA. (2S)-Ethylmalonyl-CoA + NADP+ <=> Crotonoyl-CoA + CO2 + NADPH + H+ (R09291, EC 1.3.1.85). Catalysed by crotonyl-CoA carboxylase/reductase: ccrA (CX676_11125).
(5) (2S)-Ethylmalonyl-CoA <=> (2R)-Ethylmalonyl-CoA (R09979, EC 5.1.99.1). Catalysed by methylmalonyl-CoA/ethylmalonyl-CoA epimerase: mce (CX676_06815).
(6) (2R)-Ethylmalonyl-CoA <=> (2S)-Methylsuccinyl-CoA (R09292, EC 5.4.99.63). Catalysed by ethylmalonyl-CoA mutase: CX676_11120.
(7) (2S)-Methylsuccinyl-CoA => 2-Methylfumaryl-CoA. (2S)-Methylsuccinyl-CoA + Electron-transferring flavoprotein <=> 2-Methylfumaryl-CoA + Reduced electron-transferring flavoprotein (R09293, EC 1.3.8.12). Catalysed by (2S)-methylsuccinyl-CoA dehydrogenase: CX676_16780.
(8) 2-Methylfumaryl-CoA => L-erythro-3-Methylmalyl-CoA. L-erythro-3-Methylmalyl-CoA <=> 2-Methylfumaryl-CoA + H2O (R05076, EC 4.2.1.148). Catalysed by 2-methylfumaryl-CoA hydratase: CX676_05520.
(9) L-erythro-3-Methylmalyl-CoA => Propanoyl-CoA + Glyoxylate. Propanoyl-CoA + Glyoxylate <=> L-erythro-3-Methylmalyl-CoA (R00934, EC 4.1.3.24). Catalysed by malyl-CoA/(S)-citramalyl-CoA lyase: CX676_04845, CX676_15565.
(10) Glyoxylate <=> L-Malyl-CoA. L-Malyl-CoA <=> Acetyl-CoA + Glyoxylate (R00473, EC 4.1.3.24). Catalysed by malyl-CoA/(S)-citramalyl-CoA lyase: CX676_04845, CX676_15565.
(11) L-Malyl-CoA => (S)-Malate. L-Malyl-CoA + H2O <=> (S)-Malate + CoA (R10612, EC 3.1.2.30). Catalysed by (3S)-malyl-CoA thioesterase: CX676_05535.
(12) From the product of step 9: Propanoyl-CoA => (S)-Methylmalonyl-CoA. ATP + Propanoyl-CoA + HCO3- <=> ADP + Orthophosphate + (S)-Methylmalonyl-CoA (R01859, EC 6.4.1.3). Catalysed by propionyl-CoA carboxylase alpha subunit: CX676_02575; propionyl-CoA carboxylase beta subunit: CX676_02595.
(13) (S)-Methylmalonyl-CoA => (R)-Methylmalonyl-CoA. (R)-Methylmalonyl-CoA <=> (S)-Methylmalonyl-CoA (R02765, EC 5.1.99.1). Catalysed by methylmalonyl-CoA/ethylmalonyl-CoA epimerase: mce.
(14) (R)-Methylmalonyl-CoA <=> Succinyl-CoA (R00833, EC 5.4.99.2). Catalysed by methylmalonyl-CoA mutase: CX676_02560.

## Reaction sequence 2 (genes listed for only part of it)
(1) D-Ribulose 1,5-bisphosphate => 2-Phosphoglycolate + 3-Phospho-D-glycerate. Reaction R03140. No gene is listed for this step.
(2) 2-Phosphoglycolate => Glycolate. 2-Phosphoglycolate + H2O <=> Glycolate + Orthophosphate (R01334, EC 3.1.3.18). Catalysed by phosphoglycolate phosphatase: CX676_00430, gph (CX676_04600), CX676_19155.
(3) Glycolate + Oxygen <=> Glyoxylate + Hydrogen peroxide (R00475, EC 1.1.3.15). Catalysed by glycolate dehydrogenase FAD-linked subunit: CX676_20405; glycolate dehydrogenase FAD-binding subunit: CX676_20400; glycolate dehydrogenase iron-sulfur subunit: CX676_20395.
(4) Hydrogen peroxide => Oxygen. 2 Hydrogen peroxide <=> Oxygen + 2 H2O (R00009, EC 1.11.1.6). Catalysed by catalase: CX676_21720.
(5) From the product of step 3: Glyoxylate + L-Glutamate => 2-Oxoglutarate + Glycine. Glycine + 2-Oxoglutarate <=> Glyoxylate + L-Glutamate (R00372, EC 2.6.1.44). Catalysed by alanine-glyoxylate transaminase / serine-glyoxylate transaminase / serine-pyruvate transaminase: CX676_11970, CX676_17825.
Alternative to step 5: Glyoxylate => Glycine. L-Alanine + Glyoxylate <=> Pyruvate + Glycine (R00369, EC 2.6.1.44). Catalysed by alanine-glyoxylate transaminase / serine-glyoxylate transaminase / serine-pyruvate transaminase: CX676_11970, CX676_17825.
(6) Glycine => L-Serine. 5,10-Methylenetetrahydrofolate + Glycine + H2O <=> Tetrahydrofolate + L-Serine (R00945, EC 2.1.2.1). Catalysed by glycine hydroxymethyltransferase: glyA (CX676_01095), CX676_03890, glyA (CX676_04810).
(7) L-Serine + Glyoxylate <=> Hydroxypyruvate + Glycine (R00588, EC 2.6.1.45). Catalysed by alanine-glyoxylate transaminase / serine-glyoxylate transaminase / serine-pyruvate transaminase: CX676_11970, CX676_17825.
(8) Hydroxypyruvate => D-Glycerate. D-Glycerate + NAD+ <=> Hydroxypyruvate + NADH + H+ (R01388, EC 1.1.1.26, 1.1.1.81). Catalysed by glyoxylate reductase: CX676_02700; glyoxylate/hydroxypyruvate reductase: CX676_08110. Alternatively: D-Glycerate + NADP+ <=> Hydroxypyruvate + NADPH + H+ (R01392, EC 1.1.1.79, 1.1.1.81). Catalysed by glyoxylate/hydroxypyruvate reductase: CX676_08110.
(9) D-Glycerate => 3-Phospho-D-glycerate. Reaction R01514. No gene is listed for this step.
(10) From the product of step 7: Glycine => Ammonia. Glycine + Tetrahydrofolate + NAD+ <=> 5,10-Methylenetetrahydrofolate + Ammonia + CO2 + NADH + H+ (R01221, EC 1.4.1.27). Catalysed by glycine cleavage system P protein (glycine dehydrogenase): gcvP (CX676_14255); dihydrolipoyl dehydrogenase: lpdA (CX676_00460), lpdA (CX676_02405), lpdA (CX676_21625); glycine cleavage system T protein (aminomethyltransferase): gcvT (CX676_14245); glycine cleavage system H protein: gcvH (CX676_14250).

## Reaction sequence 3 (genes listed for only part of it)
(1) Oxaloacetate + Acetyl-CoA <=> Citrate. Citrate + CoA <=> Acetyl-CoA + H2O + Oxaloacetate (R00351, EC 2.3.3.1). Catalysed by citrate synthase: gltA (CX676_00795).
(2) Citrate <=> cis-Aconitate. Citrate <=> cis-Aconitate + H2O (R01325, EC 4.2.1.3). Catalysed by aconitate hydratase A / 2-methylisocitrate dehydratase: CX676_15400, acnA (CX676_15650).
(3) cis-Aconitate <=> Isocitrate. Isocitrate <=> cis-Aconitate + H2O (R01900, EC 4.2.1.3). Catalysed by aconitate hydratase A / 2-methylisocitrate dehydratase: CX676_15400, acnA.
(4) Isocitrate => Oxalosuccinate. Isocitrate + NADP+ <=> Oxalosuccinate + NADPH + H+ (R01899, EC 1.1.1.42). Catalysed by isocitrate dehydrogenase: CX676_09140.
(5) Oxalosuccinate => 2-Oxoglutarate. Oxalosuccinate <=> 2-Oxoglutarate + CO2 (R00268, EC 1.1.1.42). Catalysed by isocitrate dehydrogenase: CX676_09140.
(6) 2-Oxoglutarate => L-Glutamate. L-Glutamate + NADP+ + H2O <=> 2-Oxoglutarate + Ammonia + NADPH + H+ (R00248, EC 1.4.1.3). Catalysed by glutamate dehydrogenase (NAD(P)+): CX676_10235.
(7) L-Glutamate => L-threo-3-Methylaspartate. Reaction R00262. No gene is listed for this step.
(8) L-threo-3-Methylaspartate => Mesaconate. Reaction R03696. No gene is listed for this step.
(9) Mesaconate => 2-Methylfumaryl-CoA. Reaction R10904. No gene is listed for this step.
(10) 2-Methylfumaryl-CoA => L-erythro-3-Methylmalyl-CoA. Reaction R05076 (CX676_05520), as in step 8 of reaction sequence 1.
(11) L-erythro-3-Methylmalyl-CoA => Glyoxylate. Reaction R00934 (CX676_04845, CX676_15565), as in step 9 of reaction sequence 1.
(12) Glyoxylate + Acetyl-CoA <=> L-Malyl-CoA. Reaction R00473 (CX676_04845, CX676_15565), as in step 10 of reaction sequence 1.
(13) L-Malyl-CoA => (S)-Malate. Reaction R10612 (CX676_05535), as in step 11 of reaction sequence 1.
(14) (S)-Malate <=> Oxaloacetate. (S)-Malate + NAD+ <=> Oxaloacetate + NADH + H+ (R00342, EC 1.1.1.37). Catalysed by malate dehydrogenase: mdh (CX676_05545).

## Further reactions
(S)-Malate <=> Glyoxylate. (S)-Malate + CoA <=> Acetyl-CoA + H2O + Glyoxylate (R00472, EC 2.3.3.9). Catalysed by malate synthase: CX676_04930.
L-Aspartate + Glyoxylate => Glycine + Oxaloacetate. Glycine + Oxaloacetate <=> Glyoxylate + L-Aspartate (R00373, EC 2.6.1.35). Catalysed by glycine---oxaloacetate transaminase: CX676_03975.
Glycine + Glyoxylate => D-erythro-3-Hydroxyaspartate. D-erythro-3-Hydroxyaspartate <=> Glycine + Glyoxylate (R09718, EC 4.1.3.41). Catalysed by 3-hydroxy-D-aspartate aldolase: CX676_03985.
D-erythro-3-Hydroxyaspartate => Iminoaspartate. D-erythro-3-Hydroxyaspartate <=> Iminoaspartate + H2O (R13464, EC 4.2.1.184). Catalysed by (3S)-3-hydroxy-D-aspartate dehydratase: CX676_03980.
Iminoaspartate => L-Aspartate. L-Aspartate + NAD+ <=> Iminoaspartate + NADH + H+ (R07410, EC 1.4.1.29). Catalysed by iminosuccinate reductase: CX676_03990.
Formate <=> CO2. Formate + NAD+ <=> H+ + CO2 + NADH (R00519, EC 1.17.1.9). Catalysed by formate dehydrogenase major subunit: CX676_11930, CX676_16940, CX676_18700; formate dehydrogenase iron-sulfur subunit: CX676_11935; formate dehydrogenase subunit delta: CX676_11920; formate dehydrogenase subunit gamma: CX676_11940, CX676_16930; formate dehydrogenase beta subunit: CX676_18705.
(S)-Malate => L-Malyl-CoA. ATP + (S)-Malate + CoA <=> ADP + Orthophosphate + L-Malyl-CoA (R01256, EC 6.2.1.9). Catalysed by malate-CoA ligase subunit alpha: CX676_04825; malate-CoA ligase subunit beta: CX676_04830.
Glycolate <=> Glyoxylate. Glycolate + NADP+ <=> Glyoxylate + NADPH + H+ (R00465, EC 1.1.1.79). Catalysed by glyoxylate/hydroxypyruvate reductase: CX676_08110.
Glycolate => Glyoxylate. Glycolate + Acceptor <=> Glyoxylate + Reduced acceptor (R00476, EC 1.1.99.14). Catalysed by glycolate dehydrogenase FAD-linked subunit: CX676_20405; glycolate dehydrogenase FAD-binding subunit: CX676_20400; glycolate dehydrogenase iron-sulfur subunit: CX676_20395.
Glycolate <=> Glyoxylate. Glycolate + NAD+ <=> Glyoxylate + NADH + H+ (R00717, EC 1.1.1.26). Catalysed by glyoxylate reductase: CX676_02700.
L-Glutamate => L-Glutamine. ATP + L-Glutamate + Ammonia <=> ADP + Orthophosphate + L-Glutamine (R00253, EC 6.3.1.2). Catalysed by glutamine synthetase: glnT (CX676_01700), glnA (CX676_09285), CX676_09565, CX676_09645, CX676_15765.
D-Glycerate => 2-Phospho-D-glycerate. D-Glycerate + ATP <=> 2-Phospho-D-glycerate + ADP (R08572, EC 2.7.1.165). Catalysed by glycerate 2-kinase: CX676_00190, CX676_04840, CX676_18845.
Acetate => Acetyl-CoA. ATP + Acetate + CoA <=> AMP + Diphosphate + Acetyl-CoA (R00235, EC 6.2.1.1). Catalysed by acetyl-CoA synthetase: acs (CX676_03115), CX676_05595, CX676_12075.
4-Hydroxy-2-oxoglutarate <=> Pyruvate + Glyoxylate (R00470, EC 4.1.3.42). Catalysed by 2-dehydro-3-deoxyphosphogluconate aldolase / (4S)-4-hydroxy-2-oxoglutarate aldolase: CX676_03915.
N-Formylderivatives => Formate. N-Formyl-L-glutamate + H2O <=> Formate + L-Glutamate (R00525, EC 3.5.1.68). Catalysed by N-formylglutamate deformylase: hutG (CX676_06565).
N-Formylderivatives => Formate. 10-Formyltetrahydrofolate + H2O <=> Formate + Tetrahydrofolate (R00944, EC 3.5.1.10). Catalysed by formyltetrahydrofolate deformylase: purU (CX676_01835), purU (CX676_05375).
meso-Tartaric acid <=> 2-Hydroxy-3-oxosuccinate. meso-Tartaric acid + NAD+ <=> 2-Hydroxy-3-oxosuccinate + NADH + H+ (R02545, EC 1.1.1.93). Catalysed by tartrate dehydrogenase/decarboxylase / D-malate dehydrogenase: CX676_18850.
(R,R)-Tartaric acid <=> 2-Hydroxy-3-oxosuccinate. (R,R)-Tartaric acid + NAD+ <=> 2-Hydroxy-3-oxosuccinate + NADH + H+ (R06180, EC 1.1.1.93). Catalysed by tartrate dehydrogenase/decarboxylase / D-malate dehydrogenase: CX676_18850.

The pathway described above: Glyoxylate and dicarboxylate metabolism - Paracoccus zhejiangensis
KEGG pathway pzh00630
Class: Metabolism > Carbohydrate metabolism

## Modules complete in this genome
Ethylmalonyl pathway (M00373)
Propanoyl-CoA metabolism, propanoyl-CoA => succinyl-CoA (M00741)
Glycine cleavage system (M00621)
